Organism: Nonomuraea terrae. Proteins placed by automatic annotation (unreviewed entries).

Sub-pathway: UDP-alpha-D-glucuronate from UDP-alpha-D-glucose
Step 1 of 1: UDP-glucose 6-dehydrogenase (EC 1.1.1.22). Genes: E1286_40350 (A0A4R4XTW5), E1286_31620 (A0A4R4YBT5)
  UDP-alpha-D-glucose + 2 NAD(+) + H2O = UDP-alpha-D-glucuronate + 2 NADH + 3 H(+) [RHEA:23596]

Pathway: UDP-alpha-D-glucuronate biosynthesis (nucleotide-sugar biosynthesis) in Nonomuraea terrae.
